Methylglyoxal degradation in Photorhabdus thracensis

Class: Secondary metabolite metabolism. Proteins placed by automatic annotation (unreviewed entries).

Sub-pathway: (R)-lactate from methylglyoxal
Step 1 of 2: lactoylglutathione lyase (EC 4.4.1.5). Genes: VY86_18540 (A0A0F7LR47)
  (R)-S-lactoylglutathione = methylglyoxal + glutathione [RHEA:19069]
Step 2 of 2: hydroxyacylglutathione hydrolase (EC 3.1.2.6). Genes: gloB (VY86_02615, A0A0F7LJW8)
  an S-(2-hydroxyacyl)glutathione + H2O = a 2-hydroxy carboxylate + glutathione + H(+) [RHEA:21864]
